EMBL GEMs Zymobacter palmae DSM 10491: Transport, Outer Membrane Porin
Organism: Zymobacter palmae DSM 10491
99 reactions and 3 genes.
The model file names no subsystems; reactions are grouped by the subsystem or pathway that their identifiers have in BiGG, VMH, KEGG or MetaCyc, so a group may be only a fragment of its pathway.

1. 3 hydroxyphenylacetic acid transport via diffusion extracellular to periplasm (3hoxpactex)
   3 Hydroxyphenylacetic acid [extracellular space] <-> 3 Hydroxyphenylacetic acid [periplasm]
   Genes: WP_038279419.1

2. 4-aminobutyrate transport via diffusion (extracellular to periplasm) (ABUTtex)
   4-Aminobutanoate [extracellular space] <-> 4-Aminobutanoate [periplasm]

3. N-acetyl-D-galactosamine 1-phosphate transport via diffusion (extracellular to periplasm) (ACGAL1Ptex)
   N-Acetyl-D-galactosamine 1-phosphate [extracellular space] <-> N-Acetyl-D-galactosamine 1-phosphate [periplasm]

4. N-acetyl-D-glucosamine 1-phosphate transport via diffusion (extracellular to periplasm) (ACGAM1Ptex)
   N-Acetyl-D-glucosamine 1-phosphate [extracellular space] <-> N-Acetyl-D-glucosamine 1-phosphate [periplasm]

5. Acetate transport via diffusion (extracellular to periplasm) (ACtex)
   Acetate [extracellular space] <-> Acetate [periplasm]
   Genes: WP_027705177.1

6. Adenine transport via diffusion (extracellular to periplasm) (ADEtex)
   Adenine [extracellular space] <-> Adenine [periplasm]

7. Alpha-ketoglutarate transport via diffusion (extracellular to periplasm) (AKGtex)
   2-Oxoglutarate [extracellular space] <-> 2-Oxoglutarate [periplasm]

8. D-alanyl-D-alanine (DalaDala) transport via diffusion (extracellular to periplasm) (ALAALAtex)
   D-Alanyl-D-alanine [extracellular space] <-> D-Alanyl-D-alanine [periplasm]

9. L-alanine transport via diffusion (extracellular to periplasm) (ALAtex)
   L-Alanine [extracellular space] <-> L-Alanine [periplasm]

10. Allantoin transport via diffusion (extracellular to periplasm) (ALLTNtex)
   Allantoin [extracellular space] <-> Allantoin [periplasm]

11. AMP transport via diffusion (extracellular to periplasm) (AMPtex)
   AMP [extracellular space] <-> AMP [periplasm]

12. GlcNAc-anhMurNAc transport via diffusion (extracellular to periplasm) (ANHGMtex)
   N-Acetyl-D-glucosamine(anhydrous)N-Acetylmuramic acid [extracellular space] <-> N-Acetyl-D-glucosamine(anhydrous)N-Acetylmuramic acid [periplasm]

13. L-arabinose transport via diffusion (extracellular to periplasm) (ARBtex)
   L-Arabinose [extracellular space] <-> L-Arabinose [periplasm]

14. L-asparagine transport via diffusion (extracellular to periplasm) (ASNtex)
   L-Asparagine [extracellular space] <-> L-Asparagine [periplasm]

15. Beta-alanine transport via diffusion (extracellular to periplasm) (BALAtex)
   Beta-Alanine [extracellular space] <-> Beta-Alanine [periplasm]

16. Butyrate transport via diffusion (extracellular to periplasm) (BUTtex)
   Butyrate (n-C4:0) [extracellular space] <-> Butyrate (n-C4:0) [periplasm]
   Genes: WP_027705177.1

17. Calcium (Ca+2) transport via diffusion (extracellular to periplasm) (CA2tex), EC 3.6.3.8
   Calcium [extracellular space] <-> Calcium [periplasm]
   Genes: WP_027705177.1

18. Choline transport via diffusion (extracellular to periplasm) (CHLtex)
   Choline [extracellular space] <-> Choline [periplasm]

19. Cellobiose transport transport via diffusion extracellular to periplasm (CLBtex)
   Cellobiose [extracellular space] <-> Cellobiose [periplasm]
   Genes: WP_038279419.1

20. Cellobiose transport via permease (CLBtpp)
   Cellobiose [periplasm] -> Cellobiose [cytosol]

21. Chloride (Cl-1) transport via diffusion (extracellular to periplasm) (CLtex)
   Chloride [extracellular space] <-> Chloride [periplasm]
   Genes: WP_027705177.1

22. CMP transport via diffusion (extracellular to periplasm) (CMPtex)
   CMP [extracellular space] <-> CMP [periplasm]

23. CO2 transport via diffusion (extracellular to periplasm) (CO2tex)
   CO2 [extracellular space] <-> CO2 [periplasm]
   Genes: WP_027705177.1

24. Cobalt (Co+2) transport via diffusion (extracellular to periplasm) (COBALT2tex)
   Co2+ [extracellular space] <-> Co2+ [periplasm]
   Genes: WP_027705177.1

25. Cytosine transport via diffusion (extracellular to periplasm) (CSNtex)
   Cytosine [extracellular space] <-> Cytosine [periplasm]

26. Copper (Cu+2) transport via diffusion (extracellular to periplasm) (CU2tex)
   Cu2+ [extracellular space] <-> Cu2+ [periplasm]
   Genes: WP_027705177.1

27. DAMP transport via diffusion (extracellular to periplasm) (DAMPtex)
   DAMP [extracellular space] <-> DAMP [periplasm]

28. D-arabinose transport via diffusion (extracellular to periplasm) (DARBtex)
   D Arabinose [extracellular space] <-> D Arabinose [periplasm]
   Genes: WP_038279419.1

29. Decanoate transport via diffusion (extracellular to periplasm) (DCAtex)
   Decanoate (n-C10:0) [extracellular space] <-> Decanoate (n-C10:0) [periplasm]

30. DCMP transport via diffusion (extracellular to periplasm) (DCMPtex)
   DCMP [extracellular space] <-> DCMP [periplasm]

31. DGMP transport via diffusion (extracellular to periplasm) (DGMPtex)
   DGMP [extracellular space] <-> DGMP [periplasm]

32. Deoxyguanosine transport via diffusion (extracellular to periplasm) (DGSNtex)
   Deoxyguanosine [extracellular space] <-> Deoxyguanosine [periplasm]

33. DIMP transport via diffusion (extracellular to periplasm) (DIMPtex)
   DIMP [extracellular space] <-> DIMP [periplasm]

34. Deoxyinosine transport via diffusion (extracellular to periplasm) (DINStex)
   Deoxyinosine [extracellular space] <-> Deoxyinosine [periplasm]

35. D-lactate transport via diffusion (extracellular to periplasm) (D_LACtex)
   D-Lactate [extracellular space] <-> D-Lactate [periplasm]

36. D-serine transport via diffusion (extracellular to periplasm) (DSERtex)
   D-Serine [extracellular space] <-> D-Serine [periplasm]

37. DTMP transport via diffusion (extracellular to periplasm) (DTMPtex)
   DTMP [extracellular space] <-> DTMP [periplasm]

38. DUMP transport via diffusion (extracellular to periplasm) (DUMPtex)
   DUMP [extracellular space] <-> DUMP [periplasm]

39. Ethanol transport via diffusion (extracellular to periplasm) (ETOHtex)
   Ethanol [extracellular space] <-> Ethanol [periplasm]
   Genes: WP_027705177.1

40. Iron (II) transport via diffusion (extracellular to periplasm) (FE2tex)
   Fe2+ [extracellular space] <-> Fe2+ [periplasm]
   Genes: WP_027705177.1

41. Iron (III) transport via diffusion (extracellular to periplasm) (FE3tex)
   Fe3+ [extracellular space] <-> Fe3+ [periplasm]
   Genes: WP_027705177.1

42. Formate transport via diffusion (extracellular to periplasm) (FORtex)
   Formate [extracellular space] <-> Formate [periplasm]
   Genes: WP_027705177.1

43. D-fructuronate transport via diffusion (extracellular) (FRUURtex)
   D-Fructuronate [extracellular space] <-> D-Fructuronate [periplasm]

44. D-galactose 1-phosphate transport via diffusion (extracellular to periplasm) (GAL1Ptex)
   Alpha-D-Galactose 1-phosphate [extracellular space] <-> Alpha-D-Galactose 1-phosphate [periplasm]

45. Beta D-galactose transport via diffusion (extracellular to periplasm) (GALBDtex)
   Beta D-Galactose [extracellular space] <-> Beta D-Galactose [periplasm]

46. D-galactonate transport via diffusion (extracellular to periplasm) (GALCTNtex)
   D-Galactonate [extracellular space] <-> D-Galactonate [periplasm]

47. D-glucuronate 1-phosphate transport via diffusion (extracellular to periplasm) (GLCUR1Ptex)
   D-Glucuronate 1-phosphate [extracellular space] <-> D-Glucuronate 1-phosphate [periplasm]

48. D-glucuronat transport via diffusion (extracellular to periplasm) (GLCURtex)
   D-Glucuronate [extracellular space] <-> D-Glucuronate [periplasm]
   Genes: WP_027705177.1

49. L-glutamine transport via diffusion (extracellular to periplasm) (GLNtex)
   L-Glutamine [extracellular space] <-> L-Glutamine [periplasm]

50. Glycine betaine transport via diffusion (extracellular to periplasm) (GLYBtex)
   Glycine betaine [extracellular space] <-> Glycine betaine [periplasm]

51. D-glycerate transport via diffusion (extracellular to periplasm) (GLYCAtex)
   (R)-Glycerate [extracellular space] <-> (R)-Glycerate [periplasm]

52. Glycerol transport via diffusion (extracellular to periplasm) (GLYCtex)
   Glycerol [extracellular space] <-> Glycerol [periplasm]
   Genes: WP_027705177.1

53. Glycine transport via diffusion (extracellular to periplasm) (GLYtex)
   Glycine [extracellular space] <-> Glycine [periplasm]

54. GMP transport via diffusion (extracellular to periplasm) (GMPtex)
   GMP [extracellular space] <-> GMP [periplasm]

55. Guanosine transport via diffusion (extracellular to periplasm) (GSNtex)
   Guanosine [extracellular space] <-> Guanosine [periplasm]

56. H2O transport via diffusion (extracellular to periplasm) (H2Otex)
   H2O [extracellular space] <-> H2O [periplasm]
   Genes: WP_027705177.1 or WP_027705849.1 (can also be spontaneous)

57. H2s transport via diffusion (extracellular to periplasm) (H2Stex)
   Hydrogen sulfide [extracellular space] <-> Hydrogen sulfide [periplasm]

58. Hydrogen transport via diffusion (extracellular to periplasm) (H2tex)
   H2 [extracellular space] <-> H2 [periplasm]
   Genes: WP_027705177.1

59. Proton transport via diffusion (extracellular to periplasm) (Htex)
   H+ [extracellular space] <-> H+ [periplasm]
   Genes: WP_027705177.1

60. Hypoxanthine transport via diffusion (extracellular to periplasm) (HYXNtex)
   Hypoxanthine [extracellular space] <-> Hypoxanthine [periplasm]
   Genes: WP_027705177.1

61. L-isoleucine transport via diffusion (extracellular to periplasm) (ILEtex)
   L-Isoleucine [extracellular space] <-> L-Isoleucine [periplasm]
   Genes: WP_027705177.1

62. IMP transport via diffusion (extracellular to periplasm) (IMPtex)
   IMP [extracellular space] <-> IMP [periplasm]

63. Potassium transport via diffusion (extracellular to periplasm) (Ktex)
   Potassium [extracellular space] <-> Potassium [periplasm]
   Genes: WP_027705177.1

64. L-alanyl-L-glutamate transport via diffusion (extracellular to periplasm) (LALALGLUtex)
   L-alanine-L-glutamate [extracellular space] <-> L-alanine-L-glutamate [periplasm]

65. L-leucine transport via diffusion (extracellular to periplasm) (LEUtex)
   L-Leucine [extracellular space] <-> L-Leucine [periplasm]
   Genes: WP_027705177.1

66. L-lysine transport via diffusion (extracellular to periplasm) (LYStex)
   L-Lysine [extracellular space] <-> L-Lysine [periplasm]
   Genes: WP_027705177.1

67. Melibiose transport via diffusion (extracellular to periplasm) (MELIBtex)
   Melibiose [extracellular space] <-> Melibiose [periplasm]

68. Methanol transport via diffusion (extracellular to periplasm) (MEOHtex)
   Methanol [extracellular space] <-> Methanol [periplasm]
   Genes: WP_027705177.1

69. L-methionine transport via diffusion (extracellular to periplasm) (METtex)
   L-Methionine [extracellular space] <-> L-Methionine [periplasm]

70. Magnesium (Mg+2) transport via diffusion (extracellular to periplasm) (MG2tex)
   Magnesium [extracellular space] <-> Magnesium [periplasm]
   Genes: WP_027705177.1

71. S-methyl-L-methionine transport via diffusion (extracellular to periplasm) (MMETtex)
   S-Methyl-L-methionine [extracellular space] <-> S-Methyl-L-methionine [periplasm]

72. Molybdate transport via diffusion (extracellular to periplasm) (MOBDtex)
   Molybdate [extracellular space] <-> Molybdate [periplasm]
   Genes: WP_027705177.1

73. Nitrious oxide transport via diffusion (extracellular to periplasm) (N2Otex)
   Nitrous oxide [extracellular space] <-> Nitrous oxide [periplasm]

74. Sodium transport via diffusion (extracellular to periplasm) (NAtex)
   Sodium [extracellular space] <-> Sodium [periplasm]
   Genes: WP_027705177.1

75. Ammonia transport via diffusion (extracellular to periplasm) (NH4tex)
   Ammonium [extracellular space] <-> Ammonium [periplasm]
   Genes: WP_027705177.1 (can also be spontaneous)

76. Nickel transport via diffusion (extracellular to periplasm) (NI2tex)
   Nickel [extracellular space] <-> Nickel [periplasm]
   Genes: WP_027705177.1

77. Nitrite transport via diffusion (extracellular to periplasm) (NO2tex)
   Nitrite [extracellular space] <-> Nitrite [periplasm]
   Genes: WP_027705177.1

78. Nitrate transport via diffusion (extracellular to periplasm) (NO3tex)
   Nitrate [extracellular space] <-> Nitrate [periplasm]
   Genes: WP_027705177.1

79. Ornithine transport via diffusion (extracellular to periplasm) (ORNtex)
   Ornithine [extracellular space] <-> Ornithine [periplasm]

80. Phosphate transport via diffusion (extracellular to periplasm) (PItex)
   Phosphate [extracellular space] <-> Phosphate [periplasm]
   Genes: WP_027705177.1

81. Propionate transport via diffusion (PPAtex)
   Propionate (n-C3:0) [extracellular space] <-> Propionate (n-C3:0) [periplasm]
   Genes: WP_027705177.1

82. Phosphonate transport via diffusion (extracellular to periplasm) (PPTtex)
   Phosphonate [extracellular space] <-> Phosphonate [periplasm]

83. L-Prolinylglycine transport via diffusion (extracellular to periplasm) (PROGLYtex)
   L-Prolinylglycine [extracellular space] <-> L-Prolinylglycine [periplasm]

84. Pyruvate transport via diffusion (extracellular to periplasm) (PYRtex)
   Pyruvate [extracellular space] <-> Pyruvate [periplasm]
   Genes: WP_027705177.1

85. Raffinose transport transport via diffusion extracellular to periplasm (RAFFtex)
   Raffinose [extracellular space] <-> Raffinose [periplasm]
   Genes: WP_038279419.1

86. Sulfite transport via diffusion (extracellular to periplasm) (SO3tex)
   Sulfite [extracellular space] <-> Sulfite [periplasm]
   Genes: WP_027705177.1

87. Sulfate transport via diffusion (extracellular to periplasm) (SO4tex)
   Sulfate [extracellular space] <-> Sulfate [periplasm]
   Genes: WP_027705177.1

88. Tartrate transport via diffusion (extracellular to periplasm) (TARTRtex)
   L-tartrate [extracellular space] <-> L-tartrate [periplasm]

89. Taurine transport via diffusion (extracellular to periplasm) (TAURtex)
   Taurine [extracellular space] <-> Taurine [periplasm]
   Genes: WP_027705177.1

90. Thiosulfate transport via diffusion (extracellular to periplasm) (TSULtex)
   Thiosulfate [extracellular space] <-> Thiosulfate [periplasm]
   Genes: WP_027705177.1

91. UDP-N-acetyl-D-glucosamine transport via diffusion (extracellular to periplasm) (UACGAMtex)
   UDP-N-acetyl-D-glucosamine [extracellular space] <-> UDP-N-acetyl-D-glucosamine [periplasm]

92. UDP-N-acetyl-D-galactosamine transport via diffusion (extracellular to periplasm) (UDPACGALtex)
   UDP-N-acetyl-D-galactosamine [extracellular space] <-> UDP-N-acetyl-D-galactosamine [periplasm]

93. UDPgalactose transport via diffusion (extracellular to periplasm) (UDPGALtex)
   UDPgalactose [extracellular space] <-> UDPgalactose [periplasm]

94. UDP-D-glucuronate transport via diffusion (extracellular to periplasm) (UDPGLCURtex)
   UDP-D-glucuronate [extracellular space] <-> UDP-D-glucuronate [periplasm]

95. UDPglucose transport via diffusion (extracellular to periplasm) (UDPGtex)
   UDPglucose [extracellular space] <-> UDPglucose [periplasm]

96. Uracil transport via diffusion (extracellular to periplasm) (URAtex)
   Uracil [extracellular space] <-> Uracil [periplasm]

97. L-valine transport via diffusion (extracellular to periplasm) (VALtex)
   L-Valine [extracellular space] <-> L-Valine [periplasm]
   Genes: WP_027705177.1

98. XMP transport via diffusion (extracellular to periplasm) (XMPtex)
   Xanthosine 5'-phosphate [extracellular space] <-> Xanthosine 5'-phosphate [periplasm]

99. Xanthosine transport via diffusion (extracellular to periplasm) (XTSNtex)
   Xanthosine [extracellular space] <-> Xanthosine [periplasm]